Path2Models BMID000000141944: beta-Alanine metabolism
Organism: Magnaporthe oryzae (strain 70-15 / ATCC MYA-4617 / FGSC 8958)
13 reactions and 17 genes.
The model assigns no subsystems; reactions are grouped by the KEGG pathway of their KEGG reaction, so a group may be only a fragment of its pathway. Arrows are two-way because the pipeline did not curate directions.

1. 4-aminobutanal:NAD+ 1-oxidoreductase (MNXR337_i), EC 1.2.1.-, 1.2.1.19, 1.2.1.3
   H2O + 4-ammoniobutanal + NAD(+) ⇌ 2 H(+) + NADH(2-) + 4-aminobutanoate  (intracellular)
   Genes: MGG_00719 or MGG_03900
   KEGG R02549

2. 3-Oxopropanoate:NAD+ oxidoreductase (decarboxylating, CoA-acetylating) (MNXR3607_i), EC 1.2.1.-, 1.2.1.18, 1.2.1.27
   CoA + 3-oxopropanoate + NAD(+) ⇌ NADH(2-) + CO(2) + acetyl-CoA(4-)  (intracellular)
   Genes: MGG_01606
   KEGG R00705

3. 3-Oxopropanoate:NADP+ oxidoreductase (decarboxylating, CoA-acetylating) (MNXR5704_i), EC 1.2.1.-, 1.2.1.18
   CO(2) + acetyl-CoA(4-) + NADPH ⇌ CoA + 3-oxopropanoate + NADP(+)  (intracellular)
   Genes: MGG_01606
   KEGG R00706

4. beta-alanine:2-oxoglutarate aminotransferase (MNXR32735_i), EC 2.6.1.19, 2.6.1.55
   3-oxopropanoate + L-glutamate ⇌ beta-alanine zwitterion + 2-oxoglutarate  (intracellular)
   Genes: MGG_01662
   KEGG R00908

5. (R)-Pantoate:beta-alanine ligase (AMP-forming) (MNXR4088_i), EC 6.3.2.1
   H(+) + diphosphate(3-) + AMP + (R)-pantothenate ⇌ beta-alanine zwitterion + ATP + (R)-pantoate  (intracellular)
   Genes: MGG_01895
   KEGG R02473

6. L-aspartate 1-carboxy-lyase (beta-alanine-forming) (MNXR855_i), EC 4.1.1.11, 4.1.1.15
   H(+) + L-aspartate(1-) ⇌ CO(2) + beta-alanine zwitterion  (intracellular)
   Genes: MGG_02378 or MGG_02817 or MGG_03869
   KEGG R00489

7. 3-aminopropanal:NAD+ oxidoreductase (MNXR938_i), EC 1.2.1.-, 1.2.1.19, 1.2.1.3, 1.2.1.5, 1.2.1.8
   H2O + 3-ammoniopropanal + NAD(+) ⇌ 2 H(+) + NADH(2-) + beta-alanine zwitterion  (intracellular)
   Genes: MGG_00719 or MGG_03900 or MGG_05008 or MGG_07270
   KEGG R00904

8. L-Alanine:3-oxopropanoate aminotransferase (MNXR738_i), EC 2.6.1.18
   3-oxopropanoate + L-alanine zwitterion ⇌ beta-alanine zwitterion + pyruvate  (intracellular)
   Genes: MGG_01662
   KEGG R00907

9. S-adenosylmethioninamine:spermidine 3-aminopropyltransferase (MNXR4895_i), EC 2.5.1.16, 2.5.1.22
   H(+) + 5'-S-methyl-5'-thioadenosine + spermine(4+) ⇌ spermidine(3+) + S-adenosylmethioninaminium  (intracellular)
   Genes: MGG_06197
   KEGG R02869

10. Propanoyl-CoA:(acceptor) 2,3-oxidoreductase (MNXR55842_i), EC 1.3.8.7, 1.3.99.3
   H(+) + propionyl-CoA(4-) + FAD ⇌ H(+) + FADH2 + acryloyl-CoA(4-)  (intracellular)
   Genes: MGG_08661
   KEGG R00924

11. 3-Hydroxypropionyl-CoA hydro-lyase (MNXR4458_i), EC 4.2.1.116, 4.2.1.17
   H2O + acryloyl-CoA(4-) ⇌ 3-hydroxypropanoyl-CoA(4-)  (intracellular)
   Genes: MGG_12868
   KEGG R03045

12. R03158 (MNXR160_i), EC 3.1.2.4
   H(+) + CoA + 3-hydroxypropanoate ⇌ 3-hydroxypropanoyl-CoA(4-) + H2O  (intracellular)
   Genes: MGG_04012
   KEGG R03158

13. primary-amine oxidase (MNXR17_i), EC 1.4.3.21, 1.4.3.22, 1.4.3.6
   H2O + propane-1,3-diamine + dioxygen ⇌ NH4(+) + hydrogen peroxide + 3-ammoniopropanal  (intracellular)
   Genes: MGG_03332 or MGG_05808 or MGG_10751
   KEGG R03139